Other glycan degradation - Candidatus Paraluminiphilus aquimaris
KEGG pathway paqm00511
Organism: Candidatus Paraluminiphilus aquimaris (Prokaryotes > Bacteria > other Gammaproteobacteria > Paraluminiphilus)
Genes are placed on KEGG's reference pathway by orthology. The organism may not use every step.
Class: Metabolism > Glycan biosynthesis and metabolism

Genes
* E0F26_10760: beta-galactosidase [K01190; EC 3.2.1.23]
